# Coenzyme metabolism > chlorophyll metabolism > chlorophyll biosynthesis > divinyl chlorophyllide-a 8-vinyl-reductase (DVR)

Organism: Cenchrus purpureus
Source: MapMan bin assignment (PLAZA 5.0)

Genes assigned to this bin (2):
- GWHGAORA027546
- GWHGAORA055973

Identifier: 7.13.1.7
Parent bin: Coenzyme metabolism > chlorophyll metabolism > chlorophyll biosynthesis
